Organism: Oryza brachyantha
Source: MapMan bin assignment (PLAZA 5.0)

Genes assigned to this bin (63):
- LOC102709874 (probable mitochondrial adenine nucleotide transporter BTL1)
- LOC102721988 (ADP,ATP carrier protein, mitochondrial)
- OB04G21480
- OB09G22480
- OB01G55140
- OB03G18620
- LOC102701790 (adenine nucleotide transporter BT1, chloroplastic/amyloplastic/mitochondrial)
- OB01G18040
- LOC102714784 (mitochondrial dicarboxylate/tricarboxylate transporter DTC-like)
- LOC102719844 (probable mitochondrial adenine nucleotide transporter BTL3)
- LOC102700589 (mitochondrial phosphate carrier protein 3, mitochondrial-like)
- LOC102699897 (solute carrier family 25 member 44-like)
- LOC102709450 (peroxisomal nicotinamide adenine dinucleotide carrier-like)
- OB10G26480
- OB09G19750
- LOC102722550 (mitochondrial carrier protein CoAc2)
- LOC102705144 (mitochondrial substrate carrier family protein B-like)
- LOC102707659 (folate transporter 1, chloroplastic)
- LOC102701439 (mitochondrial uncoupling protein 3)
- OB08G25310
- LOC102716216 (peroxisomal adenine nucleotide carrier 1-like)
- OB09G25690
- LOC102719823 (calcium-dependent mitochondrial ATP-magnesium/phosphate carrier protein 1-like)
- LOC102718419 (mitochondrial substrate carrier family protein ucpB)
- OB05G16410
- OB11G10040
- LOC102713409 (mitochondrial carrier protein CoAc1)
- OB03G41530
- LOC102712264 (adenine nucleotide transporter BT1, chloroplastic/mitochondrial-like)
- LOC102704463 (mitochondrial uncoupling protein 1-like)
- OB03G23840
- LOC102702621 (nicotinamide adenine dinucleotide transporter 2, mitochondrial-like)
- OB06G28110
- OB0037G10330
- LOC102709506 (mitochondrial arginine transporter BAC1)
- OB02G17100
- OB01G12780
- OB08G21380
- OB01G55150
- LOC102710222 (S-adenosylmethionine carrier 1, chloroplastic/mitochondrial-like)
- OB08G27510
- LOC102721484 (mitochondrial carnitine/acylcarnitine carrier-like protein)
- LOC102721976 (thylakoid ADP,ATP carrier protein, chloroplastic-like)
- LOC102705701 (solute carrier family 25 member 44)
- OB03G23550
- LOC102713314 (ADP,ATP carrier protein ER-ANT1)
- LOC102701915 (probable ADP,ATP carrier protein At5g56450)
- LOC102699782 (S-adenosylmethionine carrier 1, chloroplastic/mitochondrial-like)
- OB03G21660
- OB0042G10010
- LOC102714642 (mitochondrial tricarboxylate transporter 1)
- OB01G18070
- LOC102708934 (solute carrier family 25 member 44-like)
- LOC102706144 (mitochondrial carrier protein CoAc1-like)
- LOC102716691 (mitochondrial adenine nucleotide transporter ADNT1)
- OB02G17040
- OB05G14660
- OB01G52050
- OB05G21160
- OB09G19050
- LOC102700055 (ADP,ATP carrier protein 1, mitochondrial-like)
- LOC102703764 (peroxisomal nicotinamide adenine dinucleotide carrier)
- OB0037G10320

MapMan bin: Solute transport > carrier-mediated transport > solute transporter (MTCC)
Identifier: 24.2.13
Parent bin: Solute transport > carrier-mediated transport
